urea cycle

Organism: Citrullus lanatus subsp. vulgaris cv. Charleston Gray
Source: WatermelonCyc enzyme list, placed on PMN pathways by enzyme name (computationally predicted pathway/genome database)

Reaction steps:
1. 2 ATP + hydrogen carbonate + ammonium => 2 ADP + phosphate + carbamoyl phosphate + 2 H+ (EC 6.3.4.16; RXN-13202)
   enzyme: ammonia-dependent carbamoyl-phosphate synthase, encoded by CLCG11G013120, CLCG09G021680
2. L-ornithine + carbamoyl phosphate <=> H+ + L-citrulline + phosphate (EC 2.1.3.3; ORNCARBAMTRANSFER-RXN)
   enzyme: ornithine carbamoyltransferase, encoded by CLCG05G018820
   follows step 5
3. L-aspartate + L-citrulline + ATP => H+ + L-arginino-succinate + diphosphate + AMP (EC 6.3.4.5; ARGSUCCINSYN-RXN)
   enzyme: argininosuccinate synthase, encoded by CLCG06G017780, CLCG03G003660, CLCG03G003670
4. L-arginino-succinate => L-arginine + fumarate (EC 4.3.2.1; ARGSUCCINLYA-RXN)
   enzyme: argininosuccinate lyase, encoded by CLCG11G014580, CLCG08G011660
5. H2O + L-arginine => urea + L-ornithine (EC 3.5.3.1; ARGINASE-RXN)
   enzyme: arginase, encoded by CLCG06G000480

Genes (9): CLCG11G013120, CLCG09G021680, CLCG05G018820, CLCG06G017780, CLCG03G003660, CLCG03G003670, CLCG11G014580, CLCG08G011660, CLCG06G000480

Identifier: PWY-4984
Synonyms: Krebs ornithine cycle; Krebs-Henseleit cycle
Pathway class: Nitrogen Compound Metabolism
Evidence in the reference record: computational

Summary (from the reference record of this pathway):
General background: L-arginine is an essential protein amino acid which is involved in a variety of vital cellular and developmental functions and is metabolized in several pathways, e.g. in the urea cycle (this pathway). Arginine contributes to the biosynthesis of polyamines (compare superpathway of polyamine biosynthesis), represents a storage and transport form of nitrogen and is a precursor for the formation of the signaling molecule nitric oxide (NO) (see citrulline-nitric oxide cycle) [PMID 13958361]. It has been shown that in plants arginine embodies the highest amount of free amino acid nitrogen which can reach up to 50% in developing seedlings [PMID 16666818]. In this cycle urea is formed from two amino groups stemming from arginine and ammonia. In comparison to ammonia urea is a rather nontoxic compound and may serve as storage compound for recyclable nitrogen. About the pathway: Most but not all enzymes involved in the urea cycle have been characterized in plants. While information about argininosuccinate synthase and carbamoyl phosphate synthase (ammonia) remains sparse the three residual enzymes, ornithine carbamoyltransferase, argininosuccinate lyase and arginase have been distinguished in Arabidopsis thaliana. The cDNA encoding for ornithine carbamoyltransferase (OTC) catalyzing the formation of citrulline has been identified from a T-DNA-tagged mutant [PMID 10561504] and the argininosuccinate lyase, the enzyme that reversibly converts argininosuccinate to arginine and fumarate has been partially purified from Arabidopsis [PMID 17651442]. The last step in the pathway the hydrolyzation of arginine to form ornithine under the liberation of urea is catalyzed by arginase. The enzymatic activity has bee confirmed by functional complementation of an arginase-deficient yeast mutant [PMID 7770544]. Arginase has been localized to mitochondria in soybean [PMID 10787060] which is also expected to be the case for other plants. Therefore arginine must enter the mitochondrion for further metabolization (e.g. arginase), and the resulting ornithine is exported from this organelle indicating the existence of amino acid transporters involved in the pathway. Recently mitochondrial transporters specific for arginine have been found and characterized in Arabidopsis supporting the current view of the pathway [PMID 16730327].
